Kdo transfer to lipid IVA I

Organism: Phyllostachys edulis
Source: MosobambooCyc enzyme list, placed on PMN pathways by enzyme name (computationally predicted pathway/genome database)

Identifier: KDOSYN-PWY
Pathway class: Kdo Transfer to Lipid IVA
Linked pathways: lipid A disaccharide (E. coli) -> lipid IVA biosynthesis; α-Kdo-(2->4)-α-Kdo-(2->6)-lipid IVA (E. coli) -> (Kdo)2-lipid A biosynthesis (E. coli); CMP-3-deoxy-β-D-manno-octulosonate -> CMP-3-deoxy-D-manno-octulosonate biosynthesis; lipid IVA (E. coli) -> lipid IVA biosynthesis
Evidence in the reference record: experimental

Reaction steps:
1. CMP-3-deoxy-β-D-manno-octulosonate + lipid IVA (E. coli) => α-Kdo-(2→6)-lipid IVA (E. coli) + CMP + H+ (EC 2.4.99.12; KDOTRANS-RXN)
   enzyme: 3-deoxy-D-manno-octulosonic acid transferase, encoded by PH02Gene15503, PH02Gene20669, PH02Gene37530
2. CMP-3-deoxy-β-D-manno-octulosonate + α-Kdo-(2→6)-lipid IVA (E. coli) => α-Kdo-(2->4)-α-Kdo-(2->6)-lipid IVA (E. coli) + CMP + H+ (EC 2.4.99.13; KDOTRANS2-RXN)
   enzyme: KDO transferase, encoded by PH02Gene15503, PH02Gene20669, PH02Gene37530

Genes (3): PH02Gene15503, PH02Gene20669, PH02Gene37530
